Organism: Mangrovivirga cuniculi. Proteins placed by automatic annotation (unreviewed entries).

Sub-pathway: 5-aminolevulinate from L-glutamyl-tRNA(Glu)
Step 1 of 2: glutamyl-tRNA reductase (EC 1.2.1.70). Genes: hemA (DCC35_17860, A0A4D7JSH3)
  (S)-4-amino-5-oxopentanoate + tRNA(Glu) + NADP(+) = L-glutamyl-tRNA(Glu) + NADPH + H(+) [RHEA:12344]
Step 2 of 2: glutamate-1-semialdehyde 2,1-aminomutase (EC 5.4.3.8). Genes: hemL (DCC35_08165, A0A4D7JJ48)
  (S)-4-amino-5-oxopentanoate = 5-aminolevulinate [RHEA:14265]

Sub-pathway: coproporphyrinogen-III from 5-aminolevulinate
Step 1 of 4: porphobilinogen synthase (EC 4.2.1.24). Genes: DCC35_01680 (A0A4D7JLV3)
  2 5-aminolevulinate = porphobilinogen + 2 H2O + H(+) [RHEA:24064]
Step 4 of 4: uroporphyrinogen decarboxylase (EC 4.1.1.37). Genes: hemE (DCC35_05830, A0A4D7K4E8)
  uroporphyrinogen III + 4 H(+) = coproporphyrinogen III + 4 CO2 [RHEA:19865]

Sub-pathway: protoporphyrinogen-IX from coproporphyrinogen-III (AdoMet route)
Step 1 of 1: coproporphyrinogen dehydrogenase (EC 1.3.98.3). Genes: hemN (DCC35_11775, A0A4D7JX85)
  coproporphyrinogen III + 2 S-adenosyl-L-methionine = protoporphyrinogen IX + 2 5'-deoxyadenosine + 2 L-methionine + 2 CO2 [RHEA:15425]

Sub-pathway: protoporphyrin-IX from protoporphyrinogen-IX
Step 1 of 1. Genes: DCC35_03900 (A0A4D7JQU7)
  protoporphyrinogen IX + 3 A = protoporphyrin IX + 3 AH2 [RHEA:62000]

Pathway: protoporphyrin-IX biosynthesis (porphyrin-containing compound metabolism) in Mangrovivirga cuniculi.
